TRNA-queuosine biosynthesis in Moraxella caprae

Class: tRNA modification. Proteins placed by automatic annotation (unreviewed entries).

Member: tRNA-guanosine(34) preQ1 transglycosylase (EC 2.4.2.29). Genes: tgt (NCTC12877_02165, A0A378R1R5)
  7-aminomethyl-7-carbaguanine + guanosine(34) in tRNA = 7-aminomethyl-7-carbaguanosine(34) in tRNA + guanine [RHEA:24104]
Member: S-adenosylmethionine:tRNA ribosyltransferase-isomerase (EC 2.4.99.17). Genes: queA (NCTC12877_02178, A0A378R2D3)
  7-aminomethyl-7-carbaguanosine(34) in tRNA + S-adenosyl-L-methionine = epoxyqueuosine(34) in tRNA + adenine + L-methionine + 2 H(+) [RHEA:32155]
Member: epoxyqueuosine reductase (EC 1.17.99.6). Genes: queH (NCTC12877_00982, A0A378R2C6)
  epoxyqueuosine(34) in tRNA + AH2 = queuosine(34) in tRNA + A + H2O [RHEA:32159]
